KBase model GCF_000264495.1: Valine, leucine and isoleucine degradation
Organism: Thermogladius calderae 1633
5 reactions.
The model file names no subsystems; reactions are grouped by the subsystem or pathway that their identifiers have in BiGG, VMH, KEGG or MetaCyc, so a group may be only a fragment of its pathway.

1. L-Valine:NAD+ oxidoreductase(deaminating), EC 1.4.1.-, 1.4.1.23, 1.4.1.9
   NADH + NH3 + H+ + 3-Methyl-2-oxobutanoate => H2O + NAD + L-Valine  (cytosol)

2. (S)-3-Hydroxy-3-methylglutaryl-CoA hydro-lyase (trans-3-methylglutaconyl-CoA-forming), EC 4.2.1.18
   HMG-CoA => H2O + 3-Methylglutaconyl-CoA  (cytosol)

3. 3-Methylcrotonoyl-CoA:carbon-dioxide ligase (ADP-forming), EC 6.4.1.4
   ADP + Phosphate + H+ + 3-Methylglutaconyl-CoA => ATP + H2CO3 + Dimethylacryloyl-CoA  (cytosol)

4. L-Isoleucine:2-oxoglutarate aminotransferase, EC 2.6.1.42
   L-Glutamate + 3MOP => 2-Oxoglutarate + L-Isoleucine  (cytosol)

5. L-Leucine:2-oxoglutarate aminotransferase, EC 2.6.1.42, 2.6.1.6, 2.6.1.67
   L-Glutamate + 4MOP => 2-Oxoglutarate + L-Leucine  (cytosol)